Organism: Oryza longistaminata
Source: PlantRegMap
Method: promoter motif matches that lie in conserved elements or pass the FunTFBS conservation filter

Targets with a functional binding site (FunTFBS) (18):
KN541714.1_FG001, KN538733.1_FG017, KN538889.1_FG018, KN541651.1_FG003, KN541561.1_FG002, KN538712.1_FG096, KN541106.1_FG002, KN538945.1_FG013, KN538747.1_FG009, KN538757.1_FG005, KN538833.1_FG043, KN539647.1_FG006, KN538839.1_FG001, KN540765.1_FG003, KN538854.1_FG005, KN539355.1_FG012, KN538696.1_FG116, KN539031.1_FG004

Targets with a motif in a conserved element (60):
KN538691.1_FG021, KN538691.1_FG145, KN538698.1_FG006, KN538708.1_FG011, KN538710.1_FG004, KN538712.1_FG021, KN538723.1_FG009, KN538745.1_FG029, KN538771.1_FG040, KN538774.1_FG004, KN538781.1_FG042, KN538781.1_FG060, KN538783.1_FG046, KN538802.1_FG023, KN538807.1_FG056, KN538811.1_FG001, KN538811.1_FG031, KN538838.1_FG053, KN538854.1_FG003, KN538864.1_FG034, KN538873.1_FG047, KN538885.1_FG045, KN538956.1_FG021, KN538960.1_FG015, KN538986.1_FG017,
KN538986.1_FG022, KN539003.1_FG021, KN539049.1_FG009, KN539097.1_FG006, KN539100.1_FG011, KN539151.1_FG016, KN539258.1_FG005, KN539263.1_FG006, KN539271.1_FG013, KN539310.1_FG003, KN539326.1_FG001, KN539352.1_FG008, KN539449.1_FG007, KN539472.1_FG003, KN539597.1_FG009, KN539693.1_FG004, KN539769.1_FG005, KN539804.1_FG001, KN539842.1_FG005, KN539903.1_FG002, KN539983.1_FG003, KN540017.1_FG003, KN540061.1_FG004, KN540197.1_FG001, KN540235.1_FG007,
KN540299.1_FG004, KN540385.1_FG002, KN540813.1_FG009, KN540934.1_FG002, KN541400.1_FG001, KN541807.1_FG002, KN541910.1_FG001, KN541970.1_FG003, KN542158.1_FG001, KN543036.1_FG002

Regulon: KN538984.1_FG001 targets
